Pathway: Oxidative phosphorylation - Agrobacterium tumefaciens H13-3
KEGG pathway agr00190
Organism: Agrobacterium tumefaciens H13-3 (Prokaryotes > Bacteria > Alphaproteobacteria > Agrobacterium)
Projected from a reference pathway through KEGG orthologs, so not all of it need apply to this organism.
Class: Metabolism > Energy metabolism

[Reactions]
- Succinate + Quinone => Fumarate + Hydroquinone. Quinone + Succinate <=> Hydroquinone + Fumarate (R02164, EC 1.3.5.1). Catalysed by succinate dehydrogenase flavoprotein subunit: sdhA (AGROH133_08859); succinate dehydrogenase iron-sulfur subunit: sdhB (AGROH133_08858); succinate dehydrogenase cytochrome b subunit: sdhC (AGROH133_08864); succinate dehydrogenase membrane anchor subunit: sdhD (AGROH133_08860).
- Ubiquinone + NADH + H+ => Ubiquinol + NAD+. Ubiquinone + NADH + H+ + 4 H+ <=> Ubiquinol + NAD+ + 4 H+ (R11945, EC 7.1.1.2). Catalysed by NADH-quinone oxidoreductase subunit A: nuoA (AGROH133_05618); NADH-quinone oxidoreductase subunit B: nuoB (AGROH133_05623); NADH-quinone oxidoreductase subunit C: nuoC (AGROH133_05624); NADH-quinone oxidoreductase subunit D: nuoD (AGROH133_05626); NADH-quinone oxidoreductase subunit E: nuoE (AGROH133_05629); NADH-quinone oxidoreductase subunit F: nuoF (AGROH133_05630); NADH-quinone oxidoreductase subunit G: nuoG (AGROH133_05631); NADH-quinone oxidoreductase subunit H: nuoH (AGROH133_05632); NADH-quinone oxidoreductase subunit I: nuoI (AGROH133_05642); NADH-quinone oxidoreductase subunit J: nuoJ (AGROH133_05643); NADH-quinone oxidoreductase subunit K: nuoK (AGROH133_05649); NADH-quinone oxidoreductase subunit L: nuoL (AGROH133_05653); NADH-quinone oxidoreductase subunit M: nuoM (AGROH133_05671); NADH-quinone oxidoreductase subunit N: nuoN (AGROH133_05686).

[Other genes on the map]
- ndh (AGROH133_07261): NADH dehydrogenase [K03885; EC 1.6.5.9]
- fbcF (AGROH133_07789): ubiquinol-cytochrome c reductase iron-sulfur subunit [K00411; EC 7.1.1.8]
- fbcB (AGROH133_07779): ubiquinol-cytochrome c reductase cytochrome b subunit [K00412]
- fbcC (AGROH133_07776): ubiquinol-cytochrome c reductase cytochrome c1 subunit [K00413]
- ctaB (AGROH133_04409): protoheme IX farnesyltransferase [K02257; EC 2.5.1.141]
- cyoD (AGROH133_03036): cytochrome o ubiquinol oxidase subunit IV [K02300]
- coxC (AGROH133_04423): cytochrome c oxidase subunit III [K02276; EC 7.1.1.9]
- coxA (AGROH133_04396): cytochrome c oxidase subunit I [K02274; EC 7.1.1.9]
- coxB (AGROH133_04391): cytochrome c oxidase subunit II [K02275; EC 7.1.1.9]
- ctaG (AGROH133_04421): cytochrome C oxidase assembly protein [K02258]
- cox15 (AGROH133_05569): putative cytochrome C oxidase assembly transmembrane protein [K02259; EC 1.17.99.9]
- fixN (AGROH133_06269): cytochrome-c oxidase fixN chain [K00404; EC 7.1.1.9]
- fixO (AGROH133_06267): cytochrome-c oxidase fixO chain [K00405]
- fixQ (AGROH133_06265): cytochrome-c oxidase fixQ chain [K00407]
- fixP (AGROH133_06263): cytochrome-c oxidase fixP chain [K00406]
- cyoC (AGROH133_03040): cytochrome ubiquinol oxidase subunit III [K02299]
- cyoB (AGROH133_03046): cytochrome ubiquinol oxidase subunit I [K02298; EC 7.1.1.3]
- cyoA (AGROH133_03061): cytochrome o ubiquinol oxidase subunit II [K02297; EC 7.1.1.3]
- AGROH133_12894: cytochrome D ubiquinol oxidase subunit I [K00425; EC 7.1.1.7]
- AGROH133_12904: cytochrome D ubiquinol oxidase subunit II [K00426; EC 7.1.1.7]
- AGROH133_12913: protein YBGT-related protein [K00424; EC 7.1.1.7]
- cycM (AGROH133_02951): cytochrome c [K08738]
- cy2 (AGROH133_06055): Cytochrome c2 [K08738]
- AGROH133_12755: Cytochrome c2 [K08738]
- atpA (AGROH133_08822): ATP synthase F1, alpha subunit [K02111; EC 7.1.2.2, 7.2.2.1]
- atpD (AGROH133_08820): F0F1 ATP synthase subunit beta [K02112; EC 7.1.2.2, 7.2.2.1]
- atpG (AGROH133_08821): ATP synthase gamma chain F0F1 ATP synthase subunit gamma [K02115]
- atpH (AGROH133_08823): F0F1 ATP synthase subunit delta [K02113]
- atpC (AGROH133_08819): F0F1 ATP synthase subunit epsilon [K02114]
- atpA (AGROH133_04297): ATP synthase A chain [K02108]
- atpB (AGROH133_04307): ATP synthase B' chain [K02109]
- atpF (AGROH133_04309): ATP synthase B chain [K02109]
- atpC (AGROH133_04304): ATP synthase subunit C [K02110]
- ppa (AGROH133_08899): Inorganic pyrophosphatase [K01507; EC 3.6.1.1]
- ppk (AGROH133_05311): Polyphosphate kinase [K00937; EC 2.7.4.1]
- AGROH133_03682: hypothetical protein [K22468; EC 2.7.4.34]

[Modules complete in this genome]
- Cytochrome c oxidase, cbb3-type (M00156)
- Cytochrome bd ubiquinol oxidase (M00153)
- NADH:quinone oxidoreductase, prokaryotes (M00144)
- Succinate dehydrogenase, prokaryotes (M00149)
- Cytochrome bc1 complex respiratory unit (M00151)
- Cytochrome c oxidase, prokaryotes (M00155)
- Cytochrome o ubiquinol oxidase (M00417)
- F-type ATPase, prokaryotes and chloroplasts (M00157)
